GDP-L-fucose biosynthesis via de novo pathway in Paenibacillus donghaensis

Class: Nucleotide-sugar biosynthesis. Proteins placed by automatic annotation (unreviewed entries).

Sub-pathway: GDP-L-fucose from GDP-alpha-D-mannose
Step 2 of 2: GDP-L-fucose synthase (EC 1.1.1.271). Genes: fcl (B9T62_06650, A0A2Z2KEM7)
  GDP-beta-L-fucose + NADP(+) = GDP-4-dehydro-alpha-D-rhamnose + NADPH + H(+) [RHEA:18885]
